Glycerolipid metabolism in Ciona savignyi

Class: Lipid metabolism. Proteins placed by automatic annotation (unreviewed entries).

Member: diacylglycerol kinase (ATP) (EC 2.7.1.107). Genes: ENSCSAVG00000003564.1 (H2YKX4)
  a 1,2-diacyl-sn-glycerol + ATP = a 1,2-diacyl-sn-glycero-3-phosphate + ADP + H(+) [RHEA:10272]
  1,2-di-(9Z-octadecenoyl)-sn-glycerol + ATP = 1,2-di-(9Z-octadecenoyl)-sn-glycero-3-phosphate + ADP + H(+) [RHEA:40327]
Member: diacylglycerol kinase (ATP) (EC 2.7.1.107); acylglycerol kinase (EC 2.7.1.94); ceramide kinase (EC 2.7.1.138). Genes: ENSCSAVG00000001976.1 (H2YDB4)
  a 1,2-diacyl-sn-glycerol + ATP = a 1,2-diacyl-sn-glycero-3-phosphate + ADP + H(+) [RHEA:10272]
  1,2-di-(9Z-octadecenoyl)-sn-glycerol + ATP = 1,2-di-(9Z-octadecenoyl)-sn-glycero-3-phosphate + ADP + H(+) [RHEA:40327]
  a 2-acylglycerol + ATP = a 2-acyl-sn-glycerol 3-phosphate + ADP + H(+) [RHEA:39847]
  a 1-acyl-sn-glycerol + ATP = a 1-acyl-sn-glycero-3-phosphate + ADP + H(+) [RHEA:33747]
  1-(5Z,8Z,11Z,14Z-eicosatetraenoyl)-sn-glycerol + ATP = 1-(5Z,8Z,11Z,14Z-eicosatetraenoyl)-sn-glycero-3-phosphate + ADP + H(+) [RHEA:43328]
  1-hexadecanoyl-sn-glycerol + ATP = 1-hexadecanoyl-sn-glycero-3-phosphate + ADP + H(+) [RHEA:43308]
  N-(hexanoyl)sphing-4-enine + ATP = N-hexanoylsphing-4-enine 1-phosphate + ADP + H(+) [RHEA:43312]
  2-(5Z,8Z,11Z,14Z-eicosatetraenoyl)-glycerol + ATP = 2-(5Z,8Z,11Z,14Z-eicosatetraenoyl)-sn-glycero-3-phosphate + ADP + H(+) [RHEA:43316]
  1-(9Z-octadecenoyl)-sn-glycerol + ATP = 1-(9Z-octadecenoyl)-sn-glycero-3-phosphate + ADP + H(+) [RHEA:41079]
  a monoacylglycerol + ATP = a monoacyl-sn-glycero-3-phosphate + ADP + H(+) [RHEA:19293]
  an N-acylsphing-4-enine + ATP = an N-acylsphing-4-enine 1-phosphate + ADP + H(+) [RHEA:17929]
Member: diacylglycerol kinase (ATP) (EC 2.7.1.107). Genes: ENSCSAVG00000008009.1 (H2Z7U5)
  a 1,2-diacyl-sn-glycerol + ATP = a 1,2-diacyl-sn-glycero-3-phosphate + ADP + H(+) [RHEA:10272]
  1,2-di-(9Z-octadecenoyl)-sn-glycerol + ATP = 1,2-di-(9Z-octadecenoyl)-sn-glycero-3-phosphate + ADP + H(+) [RHEA:40327]
  1-octadecanoyl-2-(5Z,8Z,11Z,14Z-eicosatetraenoyl)-sn-glycerol + ATP = 1-octadecanoyl-2-(5Z,8Z,11Z,14Z-eicosatetraenoyl)-sn-glycero-3-phosphate + ADP + H(+) [RHEA:40323]
Member: diacylglycerol kinase (ATP) (EC 2.7.1.107). Genes: ENSCSAVG00000008033.1 (H2Z7Y5)
  a 1,2-diacyl-sn-glycerol + ATP = a 1,2-diacyl-sn-glycero-3-phosphate + ADP + H(+) [RHEA:10272]
  1,2-di-(9Z-octadecenoyl)-sn-glycerol + ATP = 1,2-di-(9Z-octadecenoyl)-sn-glycero-3-phosphate + ADP + H(+) [RHEA:40327]
  1-octadecanoyl-2-(5Z,8Z,11Z,14Z-eicosatetraenoyl)-sn-glycerol + ATP = 1-octadecanoyl-2-(5Z,8Z,11Z,14Z-eicosatetraenoyl)-sn-glycero-3-phosphate + ADP + H(+) [RHEA:40323]
  1,2-didecanoyl-sn-glycerol + ATP = 1,2-didecanoyl-sn-glycero-3-phosphate + ADP + H(+) [RHEA:43428]
Member: diacylglycerol kinase (ATP) (EC 2.7.1.107). Genes: ENSCSAVG00000003564.1 (H2YKX2)
  1,2-di-(9Z-octadecenoyl)-sn-glycerol + ATP = 1,2-di-(9Z-octadecenoyl)-sn-glycero-3-phosphate + ADP + H(+) [RHEA:40327]
  a 1,2-diacyl-sn-glycerol + ATP = a 1,2-diacyl-sn-glycero-3-phosphate + ADP + H(+) [RHEA:10272]
Member: diacylglycerol kinase (ATP) (EC 2.7.1.107). Genes: ENSCSAVG00000008009.1 (H2Z7U4)
  1,2-di-(9Z-octadecenoyl)-sn-glycerol + ATP = 1,2-di-(9Z-octadecenoyl)-sn-glycero-3-phosphate + ADP + H(+) [RHEA:40327]
  a 1,2-diacyl-sn-glycerol + ATP = a 1,2-diacyl-sn-glycero-3-phosphate + ADP + H(+) [RHEA:10272]
  1-octadecanoyl-2-(5Z,8Z,11Z,14Z-eicosatetraenoyl)-sn-glycerol + ATP = 1-octadecanoyl-2-(5Z,8Z,11Z,14Z-eicosatetraenoyl)-sn-glycero-3-phosphate + ADP + H(+) [RHEA:40323]
Member: diacylglycerol kinase (ATP) (EC 2.7.1.107). Genes: ENSCSAVG00000008033.1 (H2Z7Y3)
  1,2-di-(9Z-octadecenoyl)-sn-glycerol + ATP = 1,2-di-(9Z-octadecenoyl)-sn-glycero-3-phosphate + ADP + H(+) [RHEA:40327]
  a 1,2-diacyl-sn-glycerol + ATP = a 1,2-diacyl-sn-glycero-3-phosphate + ADP + H(+) [RHEA:10272]
  1-octadecanoyl-2-(5Z,8Z,11Z,14Z-eicosatetraenoyl)-sn-glycerol + ATP = 1-octadecanoyl-2-(5Z,8Z,11Z,14Z-eicosatetraenoyl)-sn-glycero-3-phosphate + ADP + H(+) [RHEA:40323]
  1,2-didecanoyl-sn-glycerol + ATP = 1,2-didecanoyl-sn-glycero-3-phosphate + ADP + H(+) [RHEA:43428]
Other members. Genes: ENSCSAVG00000001788.1 (H2YCG2)
